Organism: Shewanella mangrovi. Proteins placed by automatic annotation (unreviewed entries).

Member: glycerol-3-phosphate dehydrogenase [NAD(P)(+)] (EC 1.1.1.94); glycerol-3-phosphate dehydrogenase (NAD(+)) (EC 1.1.1.8). Genes: gpsA (HR45_08915, A0A094JE72)
  sn-glycerol 3-phosphate + NAD(+) = dihydroxyacetone phosphate + NADH + H(+) [RHEA:11092]
  sn-glycerol 3-phosphate + NADP(+) = dihydroxyacetone phosphate + NADPH + H(+) [RHEA:11096]

Pathway: glycerophospholipid metabolism (membrane lipid metabolism) in Shewanella mangrovi.
